L-leucine biosynthesis in Chryseobacterium flavum

Class: Amino-acid biosynthesis. Proteins placed by automatic annotation (unreviewed entries).

Sub-pathway: L-leucine from 3-methyl-2-oxobutanoate
Step 2 of 4: 3-isopropylmalate dehydratase (EC 4.2.1.33). Genes: leuC (DRF59_13035, A0A3D9CJY9), leuD (DRF59_13040, A0A3D9CJZ4)
  (2R,3S)-3-isopropylmalate = (2S)-2-isopropylmalate [RHEA:32287]
Step 3 of 4: 3-isopropylmalate dehydrogenase (EC 1.1.1.85). Genes: leuB (DRF59_13045, A0A3D9CJZ5)
  (2R,3S)-3-isopropylmalate + NAD(+) = 4-methyl-2-oxopentanoate + CO2 + NADH [RHEA:32271]
Step 4 of 4: branched-chain-amino-acid transaminase (EC 2.6.1.42). Genes: ilvE (DRF59_17215, A0A3D9CHG4)
  L-leucine + 2-oxoglutarate = 4-methyl-2-oxopentanoate + L-glutamate [RHEA:18321]
  L-valine + 2-oxoglutarate = 3-methyl-2-oxobutanoate + L-glutamate [RHEA:24813]
  L-isoleucine + 2-oxoglutarate = (S)-3-methyl-2-oxopentanoate + L-glutamate [RHEA:24801]
Step 4 of 4: branched-chain-amino-acid transaminase (EC 2.6.1.42). Genes: DRF59_10330 (A0A3D9CLU9)
  L-valine + 2-oxoglutarate = 3-methyl-2-oxobutanoate + L-glutamate [RHEA:24813]
  L-leucine + 2-oxoglutarate = 4-methyl-2-oxopentanoate + L-glutamate [RHEA:18321]
  L-isoleucine + 2-oxoglutarate = (S)-3-methyl-2-oxopentanoate + L-glutamate [RHEA:24801]
